One subsystem of AGORA2 Pseudomonas aeruginosa F22031, a genome-scale metabolic model of Pseudomonas aeruginosa F22031, version 2.01: 9 reactions and 6 genes.
Reactions are grouped by the subsystem they have in other AGORA2 strains.

reaction | equation | compartment | EC | gene rule | PMID
1,4-beta-D-Glucan glucohydrolase, reversible | cellobiose + H2O <-> 2 beta D-glucose | cytoplasm | 3.2.1.21 | Pseudomonas_aeruginosa_F22031__.RAST.CDS.5940 | -
glycogen synthase (ADPGlc) | ADP alpha-D-glucoside(2-) -> ADP + Glycogen + H+ | cytoplasm | 2.4.1.21 | Pseudomonas_aeruginosa_F22031__.RAST.CDS.5499 | -
glycogen phosphorylase | Glycogen + phosphate -> D-Glucose 1-phosphate | cytoplasm | - | Pseudomonas_aeruginosa_F22031__.RAST.CDS.5522 | -
maltose trehalose isomerase | Trehalose <-> Maltose | cytoplasm | 5.4.99.16 | Pseudomonas_aeruginosa_F22031__.RAST.CDS.5512 | -
Amylomaltase (maltotriose) | Maltose + maltotriose -> D-glucose + Maltotetraose | cytoplasm | 2.4.1.25 | Pseudomonas_aeruginosa_F22031__.RAST.CDS.5501 | -
Amylomaltase (maltotetraose) | Maltose + Maltotetraose -> D-glucose + maltopentaose | cytoplasm | 2.4.1.25 | Pseudomonas_aeruginosa_F22031__.RAST.CDS.5501 | -
Amylomaltase (maltopentaose) | Maltose + maltopentaose -> D-glucose + Maltohexaose | cytoplasm | 2.4.1.25 | Pseudomonas_aeruginosa_F22031__.RAST.CDS.5501 | -
Amylomaltase (maltohexaose) | Maltose + Maltohexaose -> D-glucose + maltoheptaose | cytoplasm | 2.4.1.25 | Pseudomonas_aeruginosa_F22031__.RAST.CDS.5501 | -
Alpha, Alpha-Trehalase | H2O + Trehalose -> 2 D-glucose | cytoplasm | 3.2.1.28 | Pseudomonas_aeruginosa_F22031__.RAST.CDS.5195 | -

Genes: Pseudomonas_aeruginosa_F22031__.RAST.CDS.5501, Pseudomonas_aeruginosa_F22031__.RAST.CDS.5940, Pseudomonas_aeruginosa_F22031__.RAST.CDS.5522, Pseudomonas_aeruginosa_F22031__.RAST.CDS.5499, Pseudomonas_aeruginosa_F22031__.RAST.CDS.5512, Pseudomonas_aeruginosa_F22031__.RAST.CDS.5195

Subsystem: Starch and sucrose metabolism